Organism: Pseudocnuella soli 17J28-1, genome GCF_004347775.1 (Bacteroidota); 1 of 4 orthologous groups of one pathway present.

- TamB, Autotransporter translocation and assembly protein TamB (COG2911): EPD17_RS10545 (WP_132054028.1, 1589 aa), EPD17_RS17730 (WP_132055859.1, 1697 aa)
Not found in this genome: FhaC (COG2831), Hia (COG5295), EstA (COG5571)

Pathway or system: Type V secretion system.
